MapMan bin: RNA processing > organelle machinery > RNA modification > C-to-U RNA editing > PPR-type RNA editing factor activities > RNA editing factor (PPME)
Species: Vanilla planifolia
Database: MapMan bin assignment (PLAZA 5.0)
Identifier: 16.11.3.3.4.58
Parent bin: RNA processing > organelle machinery > RNA modification > C-to-U RNA editing > PPR-type RNA editing factor activities

Genes assigned to this bin (1):
- HPP92_007817
